# Tryptophan metabolism - Pseudomonas phytophila
KEGG pathway ppao00380
Organism: Pseudomonas phytophila (Prokaryotes > Bacteria > other Gammaproteobacteria > Pseudomonas)
Projected from a reference pathway through KEGG orthologs, so not all of it need apply to this organism.
Class: Metabolism > Amino acid metabolism

Reactions
  3-Hydroxyanthranilate => Cinnavalininate. 2 3-Hydroxyanthranilate + 4 Oxygen <=> Cinnavalininate + 2 Superoxide + 2 Hydrogen peroxide + 2 H+ (R02670, EC 1.11.1.21, 1.11.1.6). Catalysed by catalase: katE (K3169_00395), K3169_16590, K3169_27070, katB (K3169_29015); catalase-peroxidase: katG (K3169_24845).
  Indole-3-acetaldehyde => Indole-3-acetate. Indole-3-acetaldehyde + NAD+ + H2O <=> Indole-3-acetate + NADH + H+ (R02678, EC 1.2.1.3). Catalysed by aldehyde dehydrogenase (NAD+): K3169_17570, K3169_24310, K3169_26030.
  (Indol-3-yl)acetamide => Indole-3-acetate. (Indol-3-yl)acetamide + H2O <=> Indole-3-acetate + Ammonia (R03096, EC 3.5.1.4). Catalysed by amidase: K3169_01995, K3169_16720, K3169_19505.
  3-Indoleacetonitrile => Indole-3-acetate. 3-Indoleacetonitrile + 2 H2O <=> Indole-3-acetate + Ammonia (R03093, EC 3.5.5.1). Catalysed by nitrilase: K3169_15530, K3169_18465.
  3-Hydroxykynurenamine => 4,8-Dihydroxyquinoline. 3-Hydroxykynurenamine + Oxygen <=> 4,8-Dihydroxyquinoline + Ammonia + Hydrogen peroxide (R04907, EC 1.4.3.4). Catalysed by monoamine oxidase: K3169_01795.
  2-Oxoadipate => Glutaryl-CoA. 2-Oxoadipate + CoA + NAD+ <=> Glutaryl-CoA + CO2 + NADH + H+ (R01933, EC 1.2.1.-). Catalysed by dihydrolipoyl dehydrogenase: lpdA (K3169_18725), lpdA (K3169_28985); 2-oxoglutarate dehydrogenase E2 component (dihydrolipoamide succinyltransferase): odhB (K3169_18730).
  Glutaryl-CoA => Crotonoyl-CoA. Glutaryl-CoA + Electron-transferring flavoprotein <=> Crotonoyl-CoA + Reduced electron-transferring flavoprotein + CO2 (R02488, EC 1.3.8.6). Catalysed by glutaryl-CoA dehydrogenase: K3169_28500.
  Crotonoyl-CoA => (S)-3-Hydroxybutanoyl-CoA. (S)-3-Hydroxybutanoyl-CoA <=> Crotonoyl-CoA + H2O (R03026, EC 4.2.1.17). Catalysed by enoyl-CoA hydratase: K3169_16630; 3-hydroxyacyl-CoA dehydrogenase / enoyl-CoA hydratase / 3-hydroxybutyryl-CoA epimerase / enoyl-CoA isomerase: fadB (K3169_11725).
  (S)-3-Hydroxybutanoyl-CoA => Acetoacetyl-CoA. (S)-3-Hydroxybutanoyl-CoA + NAD+ <=> Acetoacetyl-CoA + NADH + H+ (R01975, EC 1.1.1.35). Catalysed by 3-hydroxyacyl-CoA dehydrogenase / enoyl-CoA hydratase / 3-hydroxybutyryl-CoA epimerase / enoyl-CoA isomerase: fadB.
  Acetoacetyl-CoA => Acetyl-CoA. 2 Acetyl-CoA <=> CoA + Acetoacetyl-CoA (R00238, EC 2.3.1.9). Catalysed by acetyl-CoA C-acetyltransferase: K3169_16635, K3169_25180, K3169_26420.
  5-Hydroxykynurenamine => 4,6-Dihydroxyquinoline. 5-Hydroxykynurenamine + H2O + Oxygen <=> 4,6-Dihydroxyquinoline + Ammonia + Hydrogen peroxide + H2O (R04908, EC 1.4.3.4). Catalysed by monoamine oxidase: K3169_01795.
  Serotonin => 5-Hydroxyindoleacetaldehyde. Serotonin + H2O + Oxygen <=> 5-Hydroxyindoleacetaldehyde + Ammonia + Hydrogen peroxide (R02908, EC 1.4.3.4). Catalysed by monoamine oxidase: K3169_01795.
  5-Hydroxyindoleacetaldehyde => 5-Hydroxyindoleacetate. 5-Hydroxyindoleacetaldehyde + NAD+ + H2O <=> 5-Hydroxyindoleacetate + H+ + NADH (R04903, EC 1.2.1.3). Catalysed by aldehyde dehydrogenase (NAD+): K3169_17570, K3169_24310, K3169_26030.
  Tryptamine => Indole-3-acetaldehyde. Tryptamine + H2O + Oxygen <=> Indole-3-acetaldehyde + Ammonia + Hydrogen peroxide (R02173, EC 1.4.3.4). Catalysed by monoamine oxidase: K3169_01795.
